GA12 biosynthesis

Organism: Brassica rapa FPsc
Source: Brapa_FPscCyc table of 20180702 (computationally predicted pathway/genome database)

Steps:
1. H+ + ent-kaurene + dioxygen + NADPH => H2O + NADP+ + ent-kaurenol (EC 1.14.13.78; 1.14.13.78-RXN)
   enzyme: ent-kaurene 19-hydroxylase, encoded by Brara.F02767
2. ent-kaurenol + NADPH + H+ + dioxygen => ent-kaurenal + NADP+ + 2 H2O (EC 1.14.13.78; RXN-5242)
   enzyme: ent-kaurenol 19-dehydrogenase, encoded by Brara.F02767
3. ent-kaurenal + NADPH + dioxygen => ent-kaur-16-en-19-oate + NADP+ + H2O (EC 1.14.13.78; RXN-7580)
   enzyme: ent-kaurenal 19-hydroxylase, encoded by Brara.F02767
4. H+ + ent-kaur-16-en-19-oate + dioxygen + NADPH => ent-7α-hydroxykaur-16-en-19-oate + H2O + NADP+ (EC 1.14.13.79; 1.14.13.79-RXN)
   enzyme: ent-kaurenoate monooxygenase, encoded by Brara.E01148, Brara.J00336
5. ent-7α-hydroxykaur-16-en-19-oate + NADPH + H+ + dioxygen => gibberellin A12-aldehyde + NADP+ + 2 H2O (EC 1.14.13.79; RXN1F-160)
   enzyme: ent-7α-hydroxykaur-16-en-19-oate monooxygenase, encoded by Brara.E01148, Brara.J00336
6. gibberellin A12-aldehyde + NADPH + dioxygen => gibberellin A12 + NADP+ + H2O (EC 1.14.13.79; RXN1F-161)
   enzyme: GA12-aldehyde monooxygenase, encoded by Brara.E01148, Brara.J00336

Genes (3): Brara.F02767, Brara.E01148, Brara.J00336

Identifier: PWY-5034
Synonyms: gibberellin A12 biosynthesis
Pathway class: Gibberellin and Gibberellin Precursor Biosynthesis
Part of: superpathway of gibberellin GA12 biosynthesis
Linked pathways: gibberellin A12 -> gibberellin biosynthesis I (non C-3, non C-13 hydroxylation) -> gibberellin biosynthesis II (early C-3 hydroxylation) -> gibberellin biosynthesis III (early C-13 hydroxylation); ent-kaurene -> ent-kaurene biosynthesis I
Evidence in the reference record: experimental
References: PMID 12805613

Summary (from the reference record of this pathway):
General information: The conversion of ent-kaurene into GA12 is the second step in the gibberellin biosynthesis pathway. In higher plants, this process occurs in the endoplasmic reticulum. This conversion requires six oxidation steps performed by two multifunctional enzymes: ent-kaurene oxidase, a membrane-associated cytochrome P450 monooxygenase and ent-kaurenoic acid oxidase another P450. The former catalyzes the sequential oxidation of the C-19 methyl group of ent-kaurene via the alcohol and the aldehyde to the carboxylic acid ent-kaurenoic acid; the latter catalyzes the triple oxidation of ent-kaurenoic acid first on C-7, then on C-6 (this step involves the contraction of ring B from six C atoms to five, thereby transforming the ent-kaurane carbon skeleton to the ent-gibberellane structure) and C-7 again to form GA12. GA12 is a branch point gibberellin in higher plants, further undergoing various oxidations and cyclizations to form the whole spectrum of gibberellins.
